MapMan bin: Chromatin organisation > nucleosome remodeling > INO80 chromatin remodeling complex > component IES2
Species: Populus trichocarpa
Database: MapMan bin assignment (PLAZA 5.0)
Identifier: 12.4.3.5
Parent bin: Chromatin organisation > nucleosome remodeling > INO80 chromatin remodeling complex

Genes assigned to this bin (5):
LOC112323277 LOC7455424 LOC7460463 LOC7471108 LOC7478896
